One subsystem of Path2Models BMID000000141575, a genome-scale metabolic model of Drosophila mojavensis: 16 reactions and 18 genes.
The model assigns no subsystems; reactions are grouped by the KEGG pathway of their KEGG reaction, so a group may be only a fragment of its pathway. Arrows are two-way because the pipeline did not curate directions.

1. 5,6-Dihydrouracil:NADP+ oxidoreductase, EC 1.3.1.1, 1.3.1.2
   H(+) + uracil + NADPH <-> NADP(+) + 5,6-dihydrouracil  (intracellular)
   Genes: su(r)

2. 5,6-Dihydrouracil amidohydrolase, EC 3.5.2.2
   H2O + 5,6-dihydrouracil <-> H(+) + N-carbamoyl-beta-alaninate  (intracellular)
   Genes: LOC6579886 or LOC6572281

3. N-Carbamoyl-beta-alanine amidohydrolase, EC 3.5.1.6
   2 H(+) + H2O + N-carbamoyl-beta-alaninate <-> CO(2) + beta-alanine zwitterion + NH4(+)  (intracellular)
   Genes: LOC6578449

4. Nalpha-(beta-alanyl)-L-histidine hydrolase, EC 3.4.13.18, 3.4.13.20, 3.4.13.3
   carnosine zwitterion + H2O <-> L-histidine zwitterion + beta-alanine zwitterion  (intracellular)
   Genes: Cndp2

5. beta-alanine:2-oxoglutarate aminotransferase, EC 2.6.1.19, 2.6.1.55
   3-oxopropanoate + L-glutamate <-> beta-alanine zwitterion + 2-oxoglutarate  (intracellular)
   Genes: Gabat

6. L-aspartate 1-carboxy-lyase (beta-alanine-forming), EC 4.1.1.11, 4.1.1.15
   H(+) + L-aspartate(1-) <-> CO(2) + beta-alanine zwitterion  (intracellular)
   Genes: Gad1 or black

7. 3-aminopropanal:NAD+ oxidoreductase, EC 1.2.1.-, 1.2.1.19, 1.2.1.3, 1.2.1.5, 1.2.1.8
   H2O + 3-ammoniopropanal + NAD(+) <-> 2 H(+) + NADH(2-) + beta-alanine zwitterion  (intracellular)
   Genes: Aldh7A1 or Aldh or LOC6572939

8. L-Alanine:3-oxopropanoate aminotransferase, EC 2.6.1.18
   3-oxopropanoate + L-alanine zwitterion <-> beta-alanine zwitterion + pyruvate  (intracellular)
   Genes: Gabat

9. 4-aminobutanal:NAD+ 1-oxidoreductase, EC 1.2.1.-, 1.2.1.19, 1.2.1.3
   H2O + 4-ammoniobutanal + NAD(+) <-> 2 H(+) + NADH(2-) + 4-aminobutanoate  (intracellular)
   Genes: Aldh7A1 or Aldh or LOC6572939

10. 3-Oxopropanoate:NAD+ oxidoreductase (decarboxylating, CoA-acetylating), EC 1.2.1.-, 1.2.1.18, 1.2.1.27
   CoA + 3-oxopropanoate + NAD(+) <-> NADH(2-) + CO(2) + acetyl-CoA(4-)  (intracellular)
   Genes: LOC6585390

11. 3-Oxopropanoate:NADP+ oxidoreductase (decarboxylating, CoA-acetylating), EC 1.2.1.-, 1.2.1.18
   CO(2) + acetyl-CoA(4-) + NADPH <-> CoA + 3-oxopropanoate + NADP(+)  (intracellular)
   Genes: LOC6585390

12. 5,6-Dihydrouracil:NAD+ oxidoreductase, EC 1.3.1.1
   H(+) + NADH(2-) + uracil <-> 5,6-dihydrouracil + NAD(+)  (intracellular)
   Genes: su(r)

13. S-adenosylmethioninamine:spermidine 3-aminopropyltransferase, EC 2.5.1.16, 2.5.1.22
   H(+) + 5'-S-methyl-5'-thioadenosine + spermine(4+) <-> spermidine(3+) + S-adenosylmethioninaminium  (intracellular)
   Genes: Sms or SpdS

14. Propanoyl-CoA:(acceptor) 2,3-oxidoreductase, EC 1.3.8.7, 1.3.99.3
   H(+) + propionyl-CoA(4-) + FAD <-> H(+) + FADH2 + acryloyl-CoA(4-)  (intracellular)
   Genes: Mcad

15. 3-Hydroxypropionyl-CoA hydro-lyase, EC 4.2.1.116, 4.2.1.17
   H2O + acryloyl-CoA(4-) <-> 3-hydroxypropanoyl-CoA(4-)  (intracellular)
   Genes: Mtpalpha or Echs1

16. R03158, EC 3.1.2.4
   H(+) + CoA + 3-hydroxypropanoate <-> 3-hydroxypropanoyl-CoA(4-) + H2O  (intracellular)
   Genes: Hibch

Subsystem: beta-Alanine metabolism